Organism: Candidatus Micrarchaeota archaeon, genome GCA_021654395.1 (Other_Archaea); 15 of 21 orthologous groups of one pathway present.

- RpsB, Ribosomal protein S2 (COG0052): ARM1_0168 (BCS90711.1, 228 aa)
- RpsC, Ribosomal protein S3 (COG0092): ARM1_0275 (BCS90818.1, 207 aa)
- RpsD, Ribosomal protein S4 or related protein (COG0522): ARM1_0308 (BCS90851.1, 184 aa)
- RpsE, Ribosomal protein S5 (COG0098): ARM1_0083 (BCS90626.1, 209 aa)
- RpsG, Ribosomal protein S7 (COG0049): ARM1_0727 (BCS91270.1, 258 aa)
- RpsH, Ribosomal protein S8 (COG0096): ARM1_0088 (BCS90631.1, 127 aa)
- RpsI, Ribosomal protein S9 (COG0103): ARM1_0166 (BCS90709.1, 163 aa)
- RpsJ, Ribosomal protein S10 (COG0051): ARM1_0150 (BCS90693.1, 101 aa)
- RpsK, Ribosomal protein S11 (COG0100): ARM1_0307 (BCS90850.1, 163 aa)
- RpsL, Ribosomal protein S12 (COG0048): ARM1_0726 (BCS91269.1, 142 aa)
- RpsM, Ribosomal protein S13 (COG0099): ARM1_0309 (BCS90852.1, 189 aa)
- RpsN, Ribosomal protein S14 (COG0199): ARM1_0089 (BCS90632.1, 52 aa)
- RpsO, Ribosomal protein S15P/S13E (COG0184): ARM1_0383 (BCS90926.1, 154 aa)
- RpsQ, Ribosomal protein S17 (COG0186): ARM1_0094 (BCS90637.1, 95 aa)
- RpsS, Ribosomal protein S19 (COG0185): ARM1_0273 (BCS90816.1, 136 aa)
Not found in this genome: RpsA (COG0539), RpsF (COG0360), RpsP (COG0228), RpsR (COG0238), RpsT (COG0268), RpsU (COG0828)

Pathway or system: Ribosome 30S subunit.
